# Pyrimidine metabolism - Pseudolactococcus paracarnosus
KEGG pathway lpaa00240
Organism: Pseudolactococcus paracarnosus (Prokaryotes > Bacteria > Bacilli > Pseudolactococcus)
Derived from the reference map by orthology, which does not show that the pathway is active here.
Class: Metabolism > Nucleotide metabolism

Pyrimidine deoxyribonucleotide biosynthesis, UDP => dTTP (module M00938, complete in this genome):
1) UDP => dUDP. dUDP + Thioredoxin disulfide + H2O <=> Thioredoxin + UDP (R02018, EC 1.17.4.1). Catalysed by ribonucleoside-diphosphate reductase alpha chain: BHS01_05275; ribonucleoside-diphosphate reductase beta chain: BHS01_05270.
2) dUDP <=> dUTP. ATP + dUDP <=> ADP + dUTP (R02331, EC 2.7.4.6). Catalysed by nucleoside-diphosphate kinase: BHS01_04550.
3) dUTP => dUMP. dUTP + H2O <=> dUMP + Diphosphate (R02100, EC 3.6.1.23). Catalysed by dUTP diphosphatase: BHS01_02155.
4) dUMP => dTMP. dUMP + 5,10-Methylenetetrahydrofolate <=> Dihydrofolate + dTMP (R02101, EC 2.1.1.45). Catalysed by thymidylate synthase: BHS01_05895.
5) dTMP => dTDP. ATP + dTMP <=> ADP + dTDP (R02094, EC 2.7.4.9). Catalysed by dTMP kinase: BHS01_02675.
6) dTDP <=> dTTP. ATP + dTDP <=> ADP + dTTP (R02093, EC 2.7.4.6). Catalysed by nucleoside-diphosphate kinase: BHS01_04550.

Pyrimidine ribonucleotide biosynthesis, UMP => UDP/UTP,CDP/CTP (module M00052, complete in this genome):
1) UMP <=> UDP. ATP + UMP <=> ADP + UDP (R00158, EC 2.7.4.22). Catalysed by uridylate kinase: BHS01_02250.
2) UDP <=> UTP. ATP + UDP <=> ADP + UTP (R00156, EC 2.7.4.6). Catalysed by nucleoside-diphosphate kinase: BHS01_04550.
3) UTP => CTP. ATP + UTP + Ammonia <=> ADP + Orthophosphate + CTP (R00571, EC 6.3.4.2). Catalysed by CTP synthase: BHS01_07605. Alternatively: ATP + UTP + L-Glutamine + H2O <=> ADP + Orthophosphate + CTP + L-Glutamate (R00573, EC 6.3.4.2). Catalysed by CTP synthase: BHS01_07605.
4) CTP <=> CDP. ATP + CDP <=> ADP + CTP (R00570, EC 2.7.4.6). Catalysed by nucleoside-diphosphate kinase: BHS01_04550.

Deoxyribonucleotide biosynthesis, ADP/GDP/CDP/UDP => dATP/dGTP/dCTP/dUTP (module M00053, complete in this genome):
1) ADP => dADP. dADP + Thioredoxin disulfide + H2O <=> Thioredoxin + ADP (R02017, EC 1.17.4.1). Catalysed by ribonucleoside-diphosphate reductase alpha chain: BHS01_05275; ribonucleoside-diphosphate reductase beta chain: BHS01_05270.
2) dADP => dATP. ATP + dADP <=> ADP + dATP (R01137, EC 2.7.4.6). Catalysed by nucleoside-diphosphate kinase: BHS01_04550.
3) New starting compound: GDP => dGDP. dGDP + Thioredoxin disulfide + H2O <=> GDP + Thioredoxin (R02019, EC 1.17.4.1). Catalysed by ribonucleoside-diphosphate reductase alpha chain: BHS01_05275; ribonucleoside-diphosphate reductase beta chain: BHS01_05270.
4) dGDP => dGTP. ATP + dGDP <=> ADP + dGTP (R01857, EC 2.7.4.6). Catalysed by nucleoside-diphosphate kinase: BHS01_04550.
5) New starting compound: CDP => dCDP. dCDP + Thioredoxin disulfide + H2O <=> Thioredoxin + CDP (R02024, EC 1.17.4.1). Catalysed by ribonucleoside-diphosphate reductase alpha chain: BHS01_05275; ribonucleoside-diphosphate reductase beta chain: BHS01_05270.
6) dCDP <=> dCTP. ATP + dCDP <=> ADP + dCTP (R02326, EC 2.7.4.6). Catalysed by nucleoside-diphosphate kinase: BHS01_04550.
7) New starting compound: UDP => dUDP. Reaction R02018 (BHS01_05275, BHS01_05270), as in step 1 of module M00938.
8) dUDP <=> dUTP. Reaction R02331 (BHS01_04550), as in step 2 of module M00938.

De novo pyrimidine biosynthesis, glutamine (+ PRPP) => UMP (module M00051, partly present):
1) L-Glutamine => Carbamoyl phosphate. 2 ATP + L-Glutamine + HCO3- + H2O <=> 2 ADP + Orthophosphate + L-Glutamate + Carbamoyl phosphate (R00575, EC 6.3.5.5). Catalysed by carbamoyl-phosphate synthase large subunit: BHS01_06315; carbamoyl-phosphate synthase small subunit: BHS01_06320.
2) Carbamoyl phosphate => N-Carbamoyl-L-aspartate. Carbamoyl phosphate + L-Aspartate <=> Orthophosphate + N-Carbamoyl-L-aspartate (R01397, EC 2.1.3.2). Catalysed by aspartate carbamoyltransferase catalytic subunit: BHS01_06325.
3) N-Carbamoyl-L-aspartate <=> (S)-Dihydroorotate. (S)-Dihydroorotate + H2O <=> N-Carbamoyl-L-aspartate (R01993, EC 3.5.2.3). Catalysed by dihydroorotase: BHS01_06195.
4) (S)-Dihydroorotate <=> Orotate. (S)-Dihydroorotate + Fumarate <=> Orotate + Succinate (R01867, EC 1.3.98.1). Catalysed by dihydroorotate dehydrogenase (fumarate): BHS01_07430. Alternatively: (S)-Dihydroorotate + NAD+ <=> Orotate + H+ + NADH (R01869, EC 1.3.1.14). Catalysed by dihydroorotate dehydrogenase electron transfer subunit: BHS01_06300; dihydroorotate dehydrogenase (NAD+) catalytic subunit: BHS01_06295.
5) Orotate + 5-Phospho-alpha-D-ribose 1-diphosphate <=> Orotidine 5'-phosphate. Orotidine 5'-phosphate + Diphosphate <=> Orotate + 5-Phospho-alpha-D-ribose 1-diphosphate (R01870, EC 2.4.2.10). Catalysed by orotate phosphoribosyltransferase: BHS01_06200.
6) Orotidine 5'-phosphate => UMP. Orotidine 5'-phosphate <=> UMP + CO2 (R00965, EC 4.1.1.23). Catalysed by orotidine-5'-phosphate decarboxylase: BHS01_06290.

Further reactions:
  Uracil => UMP. UMP + Diphosphate <=> Uracil + 5-Phospho-alpha-D-ribose 1-diphosphate (R00966, EC 2.4.2.9). Catalysed by uracil phosphoribosyltransferase: BHS01_08395; pyrimidine operon attenuation protein / uracil phosphoribosyltransferase: BHS01_06335.
  Uridine => UMP. ATP + Uridine <=> ADP + UMP (R00964, EC 2.7.1.48). Catalysed by uridine kinase: BHS01_06495.
  Uridine => UMP. UTP + Uridine <=> UDP + UMP (R00967). Catalysed by uridine kinase: BHS01_06495.
  Uridine => UMP. GTP + Uridine <=> GDP + UMP (R00968, EC 2.7.1.48). Catalysed by uridine kinase: BHS01_06495.
  Uridine => UMP. ITP + Uridine <=> IDP + UMP (R00970). Catalysed by uridine kinase: BHS01_06495.
  Uridine <=> Uracil. Uridine + Orthophosphate <=> Uracil + alpha-D-Ribose 1-phosphate (R01876, EC 2.4.2.2). Catalysed by pyrimidine-nucleoside phosphorylase: deoA (BHS01_03915).
  Uridine => UMP. dGTP + Uridine <=> dGDP + UMP (R01880). Catalysed by uridine kinase: BHS01_06495.
  Uridine => UMP. dTTP + Uridine <=> dTDP + UMP (R02097). Catalysed by uridine kinase: BHS01_06495.
  Uridine => UMP. dCTP + Uridine <=> dCDP + UMP (R02327). Catalysed by uridine kinase: BHS01_06495.
  Uridine => UMP. dUTP + Uridine <=> dUDP + UMP (R02332). Catalysed by uridine kinase: BHS01_06495.
  dUMP => dUDP. ATP + dUMP <=> ADP + dUDP (R02098, EC 2.7.4.9). Catalysed by dTMP kinase: BHS01_02675.
  Deoxyuridine => dUMP. ATP + Deoxyuridine <=> ADP + dUMP (R02099, EC 2.7.1.21). Catalysed by thymidine kinase: BHS01_07745.
  Deoxyuridine <=> Uracil. Deoxyuridine + Orthophosphate <=> Uracil + 2-Deoxy-D-ribose 1-phosphate (R02484, EC 2.4.2.2). Catalysed by pyrimidine-nucleoside phosphorylase: deoA.
  Thymidine => dTMP. ATP + Thymidine <=> ADP + dTMP (R01567, EC 2.7.1.21). Catalysed by thymidine kinase: BHS01_07745.
  Thymidine <=> Thymine + 2-Deoxy-D-ribose 1-phosphate. Thymidine + Orthophosphate <=> Thymine + 2-Deoxy-D-ribose 1-phosphate (R01570, EC 2.4.2.2). Catalysed by pyrimidine-nucleoside phosphorylase: deoA.
  UTP => dUTP. UTP + Formate <=> dUTP + CO2 + H2O (R11635, EC 1.1.98.6). Catalysed by ribonucleoside-triphosphate reductase (formate): BHS01_00735.
  Cytosine <=> Cytidine. Cytidine + Orthophosphate <=> Cytosine + alpha-D-Ribose 1-phosphate (R02296, EC 2.4.2.2). Catalysed by pyrimidine-nucleoside phosphorylase: deoA.
  Cytidine => CMP. ATP + Cytidine <=> ADP + CMP (R00513, EC 2.7.1.48). Catalysed by uridine kinase: BHS01_06495.
  Cytidine => CMP. UTP + Cytidine <=> UDP + CMP (R00516). Catalysed by uridine kinase: BHS01_06495.
  CMP <=> CDP. ATP + CMP <=> ADP + CDP (R00512, EC 2.7.4.25). Catalysed by CMP/dCMP kinase: BHS01_04075.
  dCMP <=> dCDP. ATP + dCMP <=> ADP + dCDP (R01665, EC 2.7.4.25). Catalysed by CMP/dCMP kinase: BHS01_04075.
  2'-Deoxy-5-hydroxymethylcytidine-5'-diphosphate => 2'-Deoxy-5-hydroxymethylcytidine-5'-triphosphate. 2'-Deoxy-5-hydroxymethylcytidine-5'-diphosphate + ATP <=> 2'-Deoxy-5-hydroxymethylcytidine-5'-triphosphate + ADP (R00139, EC 2.7.4.6). Catalysed by nucleoside-diphosphate kinase: BHS01_04550.
  Deoxycytidine => Deoxyuridine. Deoxycytidine + H2O <=> Deoxyuridine + Ammonia (R02485, EC 3.5.4.5). Catalysed by cytidine deaminase: BHS01_06960, BHS01_03925.
  Cytidine => CMP. GTP + Cytidine <=> GDP + CMP (R00517, EC 2.7.1.48). Catalysed by uridine kinase: BHS01_06495.
  Cytidine => CMP. dATP + Cytidine <=> dADP + CMP (R01548). Catalysed by uridine kinase: BHS01_06495.
  Cytidine => Uridine. Cytidine + H2O <=> Uridine + Ammonia (R01878, EC 3.5.4.5). Catalysed by cytidine deaminase: BHS01_06960, BHS01_03925.
  Cytidine => CMP. dGTP + Cytidine <=> dGDP + CMP (R02091). Catalysed by uridine kinase: BHS01_06495.
  Cytidine => CMP. dCTP + Cytidine <=> dCDP + CMP (R02371). Catalysed by uridine kinase: BHS01_06495.
  Cytidine => CMP. dUTP + Cytidine <=> dUDP + CMP (R02372). Catalysed by uridine kinase: BHS01_06495.
  CTP => dCTP. CTP + Formate <=> dCTP + CO2 + H2O (R11636, EC 1.1.98.6). Catalysed by ribonucleoside-triphosphate reductase (formate): BHS01_00735.
  2',3'-Cyclic UMP => 3'-UMP. 2',3'-Cyclic UMP + H2O <=> 3'-UMP (R03538, EC 3.1.4.16). Catalysed by 2',3'-cyclic-nucleotide 2'-phosphodiesterase / 3'-nucleotidase: BHS01_09000.
  3'-UMP => Uridine. 3'-UMP + H2O <=> Uridine + Orthophosphate (R01877, EC 3.1.3.6). Catalysed by 2',3'-cyclic-nucleotide 2'-phosphodiesterase / 3'-nucleotidase: BHS01_09000.
  2',3'-Cyclic CMP => 3'-CMP. 2',3'-Cyclic CMP + H2O <=> 3'-CMP (R03929, EC 3.1.4.16). Catalysed by 2',3'-cyclic-nucleotide 2'-phosphodiesterase / 3'-nucleotidase: BHS01_09000.
  3'-CMP => Cytidine. 3'-CMP + H2O <=> Cytidine + Orthophosphate (R02370, EC 3.1.3.6). Catalysed by 2',3'-cyclic-nucleotide 2'-phosphodiesterase / 3'-nucleotidase: BHS01_09000.

Compounds on the reference map, across all species:
UDP; DNA; RNA; CMP; CTP; L-Glutamine; UTP; Urea; beta-Alanine; UMP; Uracil; CDP; 5-Phospho-alpha-D-ribose 1-diphosphate; Carbamoyl phosphate; Thymine; Thymidine; 3-Oxopropanoate; dCMP; Orotate; Uridine; (S)-Dihydroorotate; dTDP; dTMP; dUMP; Cytosine; Malonate; 5,6-Dihydrouracil; N-Carbamoyl-L-aspartate; dCTP; dTTP; dUTP; Cytidine; Deoxyuridine; 2-Deoxy-D-ribose 1-phosphate; dCDP; Barbiturate; Deoxycytidine; 3',5'-Cyclic CMP; 3-Hydroxypropanoate; Orotidine 5'-phosphate; Pseudouridine 5'-phosphate; (R)-3-Amino-2-methylpropanoate; dUDP; 3'-UMP; Carbamate; Pseudouridine; Methylmalonate; 2',3'-Cyclic CMP; 2',3'-Cyclic UMP; 5-Methylcytosine; 3-Ureidopropionate; 5-Hydroxymethyldeoxycytidylate; 5-Methylbarbiturate; 3'-CMP; P1,P4-Bis(5'-uridyl) tetraphosphate; 2'-Deoxy-5-hydroxymethylcytidine-5'-diphosphate; 2'-Deoxy-5-hydroxymethylcytidine-5'-triphosphate; 3-Oxo-3-ureidopropanoate; (Z)-3-Ureidoacrylate peracid; (Z)-3-Peroxyaminoacrylate; Aminoacrylate; Ureidoacrylate; 3-Oxo-3-ureidoisobutyrate; (R)-5,6-Dihydrothymine; (R)-3-Ureidoisobutyrate; 3',5'-Cyclic UMP

Modules complete in this genome:
  Pyrimidine ribonucleotide biosynthesis, UMP => UDP/UTP,CDP/CTP (M00052)
  Deoxyribonucleotide biosynthesis, ADP/GDP/CDP/UDP => dATP/dGTP/dCTP/dUTP (M00053)
  Pyrimidine deoxyribonucleotide biosynthesis, UDP => dTTP (M00938)

Related pathways:
  Pentose phosphate pathway; Arginine biosynthesis; Alanine, aspartate and glutamate metabolism; Valine, leucine and isoleucine degradation
